Pathway: Selenocompound metabolism - Macrosteles quadrilineatus (aster leafhopper)
KEGG pathway mqu00450
Organism: Macrosteles quadrilineatus (aster leafhopper) (Eukaryotes > Animals > Insects > other Insecta)
Projected from a reference pathway through KEGG orthologs, so not all of it need apply to this organism.
Class: Metabolism > Metabolism of other amino acids

## Reactions
L-Selenocysteine => L-Alanine + Hydrogen selenide. L-Selenocysteine + Reduced acceptor <=> Hydrogen selenide + L-Alanine + Acceptor (R03599, EC 4.4.1.16). Catalysed by selenocysteine lyase: 129002325, 129002636.
Hydrogen selenide => Selenophosphoric acid. ATP + Hydrogen selenide + H2O <=> AMP + Selenophosphoric acid + Orthophosphate (R03595, EC 2.7.9.3). Catalysed by selenide, water dikinase: 128994171, 128994179, 128996412, 128997229.
O-Phosphoseryl-tRNA(Sec) + Selenophosphoric acid => L-Selenocysteinyl-tRNA(Sec). O-Phosphoseryl-tRNA(Sec) + Selenophosphoric acid + H2O <=> L-Selenocysteinyl-tRNA(Sec) + 2 Orthophosphate (R08224, EC 2.9.1.2). Catalysed by O-phospho-L-seryl-tRNASec:L-selenocysteinyl-tRNA synthase: 128983752.
Selenate => Adenylyl selenate. ATP + Selenate <=> Diphosphate + Adenylyl selenate (R04929, EC 2.7.7.4). Catalysed by 3'-phosphoadenosine 5'-phosphosulfate synthase: 128985858, Papss (128988000).
Se-Methyl-L-selenocysteine => Methaneselenol. Se-Methyl-L-selenocysteine + H2O <=> Pyruvate + Ammonia + Methaneselenol (R09366, EC 4.4.1.1, 4.4.1.13). Catalysed by kynurenine---oxoglutarate transaminase / cysteine-S-conjugate beta-lyase / glutamine---phenylpyruvate transaminase: Kyat (128993634); cystathionine gamma-lyase: 128995420, 129005454.
Se-Methyl-L-selenocysteine => Methylselenopyruvate. Se-Methyl-L-selenocysteine + 4-Methylthio-2-oxobutanoic acid <=> Methylselenopyruvate + L-Methionine (R09373, EC 2.6.1.-). Catalysed by kynurenine---oxoglutarate transaminase / cysteine-S-conjugate beta-lyase / glutamine---phenylpyruvate transaminase: Kyat.
L-Selenocystathionine => Selenohomocysteine. L-Selenocystathionine + H2O <=> Selenohomocysteine + Ammonia + Pyruvate (R04941, EC 4.4.1.13). Catalysed by kynurenine---oxoglutarate transaminase / cysteine-S-conjugate beta-lyase / glutamine---phenylpyruvate transaminase: Kyat.
L-Selenomethionine => Methaneselenol. L-Selenomethionine + H2O <=> Methaneselenol + Ammonia + 2-Oxobutanoate (R04770, EC 4.4.1.1). Catalysed by cystathionine gamma-lyase: 128995420, 129005454.
L-Selenomethionine => Selenomethionyl-tRNA(Met). ATP + L-Selenomethionine + tRNA(Met) <=> AMP + Diphosphate + Selenomethionyl-tRNA(Met) (R04773, EC 6.1.1.10). Catalysed by methionyl-tRNA synthetase: 128985686, 128986445, 128986523, 128986628.
Selenite => Hydrogen selenide. Hydrogen selenide + 3 NADP+ + 3 H2O <=> Selenite + 3 NADPH + 5 H+ (R03596, EC 1.8.1.9). Catalysed by thioredoxin reductase (NADPH): 128982811, 128992004, 128997931, 128998302, 129005349.
L-Seryl-tRNA(Sec) => O-Phosphoseryl-tRNA(Sec). L-Seryl-tRNA(Sec) + ATP <=> O-Phosphoseryl-tRNA(Sec) + ADP (R08223, EC 2.7.1.164). Catalysed by O-phosphoseryl-tRNA(Sec) kinase: Pstk (128992415).
Methylselenic acid => Methaneselenol. 2 NADPH + 2 H+ + Methylselenic acid <=> 2 NADP+ + 2 H2O + Methaneselenol (R09372, EC 1.8.1.9). Catalysed by thioredoxin reductase (NADPH): 128982811, 128992004, 128997931, 128998302, 129005349.
